# Galactose metabolism - Stenotrophomonas cyclobalanopsidis
KEGG pathway scyc00052
Organism: Stenotrophomonas cyclobalanopsidis (Prokaryotes > Bacteria > other Gammaproteobacteria > Stenotrophomonas)
The steps and any description are KEGG's general ones. This genome's genes are matched to them by orthology.
Only part of this genome's gene assignments is listed here.
Class: Metabolism > Carbohydrate metabolism

[Reactions]
* Sucrose => D-Glucose + D-Fructose. Sucrose + H2O <=> D-Fructose + D-Glucose (R00801, EC 3.2.1.20). Catalysed by alpha-glucosidase: AB1723_14040.
* D-Glucose 1-phosphate <=> UDP-glucose. UTP + D-Glucose 1-phosphate <=> Diphosphate + UDP-glucose (R00289, EC 2.7.7.9). Catalysed by UTP--glucose-1-phosphate uridylyltransferase: galU (AB1723_04360).
